# Ribosome - Campylobacter helveticus
KEGG pathway chv03010
Organism: Campylobacter helveticus (Prokaryotes > Bacteria > Campylobacterota > Campylobacter)
The steps and any description are KEGG's general ones. This genome's genes are matched to them by orthology.
Class: Genetic Information Processing > Translation

Genes
* rpsA (CHELV3228_1197): 30S ribosomal protein S1 [K02945]
* rpsB (CHELV3228_0468): 30S ribosomal protein S2 [K02967]
* rpsC (CHELV3228_0045): 30S ribosomal protein S3 [K02982]
* rpsD (CHELV3228_0248): 30S ribosomal protein S4 [K02986]
* rpsE (CHELV3228_0056): 30S ribosomal protein S5 [K02988]
* rpsF (CHELV3228_0437): 30S ribosomal protein S6 [K02990]
* rpsG (CHELV3228_0358): 30S ribosomal protein S7 [K02992]
* rpsH (CHELV3228_0053): 30S ribosomal protein S8 [K02994]
* rpsI (CHELV3228_1716): 30S ribosomal protein S9 [K02996]
* rpsJ (CHELV3228_0038): 30S ribosomal protein S10 [K02946]
* rpsK (CHELV3228_0247): 30S ribosomal protein S11 [K02948]
* rpsL (CHELV3228_0357): 30S ribosomal protein S12 [K02950]
* rpsM (CHELV3228_0246): 30S ribosomal protein S13 [K02952]
* rpsN (CHELV3228_0052): 30S ribosomal protein S14 [K02954]
* rpsO (CHELV3228_0898): 30S ribosomal protein S15 [K02956]
* rpsP (CHELV3228_1176): 30S ribosomal protein S16 [K02959]
* rpsQ (CHELV3228_0048): 30S ribosomal protein S17 [K02961]
* rpsR (CHELV3228_0435): 30S ribosomal protein S18 [K02963]
* rpsS (CHELV3228_0043): 30S ribosomal protein S19 [K02965]
* rpsT (CHELV3228_1539): 30S ribosomal protein S20 [K02968]
* rpsU (CHELV3228_1115): 30S ribosomal protein S21 [K02970]
* rplA (CHELV3228_0352): 50S ribosomal protein L1 [K02863]
* rplB (CHELV3228_0042): 50S ribosomal protein L2 [K02886]
* rplC (CHELV3228_0039): 50S ribosomal protein L3 [K02906]
* rplD (CHELV3228_0040): 50S ribosomal protein L4 [K02926]
* rplE (CHELV3228_0051): 50S ribosomal protein L5 [K02931]
* rplF (CHELV3228_0054): 50S ribosomal protein L6 [K02933]
* rplL (CHELV3228_0354): 50S ribosomal protein L7/L12 [K02935]
* rplI (CHELV3228_0316): 50S ribosomal protein L9 [K02939]
* rplJ (CHELV3228_0353): 50S ribosomal protein L10 [K02864]
* rplK (CHELV3228_0351): 50S ribosomal protein L11 [K02867]
* rplM (CHELV3228_1715): 50S ribosomal protein L13 [K02871]
* rplN (CHELV3228_0049): 50S ribosomal protein L14 [K02874]
* rplO (CHELV3228_0057): 50S ribosomal protein L15 [K02876]
* rplP (CHELV3228_0046): 50S ribosomal protein L16 [K02878]
* rplQ (CHELV3228_0250): 50S ribosomal protein L17 [K02879]
* rplR (CHELV3228_0055): 50S ribosomal protein L18 [K02881]
* rplS (CHELV3228_1172): 50S ribosomal protein L19 [K02884]
* rplT (CHELV3228_1811): 50S ribosomal protein L20 [K02887]
* rplU (CHELV3228_1757): 50S ribosomal protein L21 [K02888]
* rplV (CHELV3228_0044): 50S ribosomal protein L22 [K02890]
* rplW (CHELV3228_0041): 50S ribosomal protein L23 [K02892]
* rplX (CHELV3228_0050): 50S ribosomal protein L24 [K02895]
* rplY (CHELV3228_1391): 50S ribosomal protein L25 [K02897]
* rpmA (CHELV3228_1756): 50S ribosomal protein L27 [K02899]
* rpmB (CHELV3228_0772): 50S ribosomal protein L28 [K02902]
* rpmC (CHELV3228_0047): 50S ribosomal protein L29 [K02904]
* rpmE (CHELV3228_1498): 50S ribosomal protein L31 [K02909]
* rpmF (CHELV3228_0602): 50S ribosomal protein L32 [K02911]
* rpmG (CHELV3228_0347): 50S ribosomal protein L33 [K02913]
* rpmH (CHELV3228_0791): 50S ribosomal protein L34 [K02914]
* rpmI (CHELV3228_1812): 50S ribosomal protein L35 [K02916]
* rpmJ (CHELV3228_0245): 50S ribosomal protein L36 [K02919]
* CHELV3228_0447: 16S ribosomal RNA [K01977]
* CHELV3228_1782: 23S ribosomal RNA [K01980]
* CHELV3228_0758: 23S ribosomal RNA [K01980]
* CHELV3228_0423: 5S ribosomal RNA [K01985]
